Beta-alanine metabolism in Bacillus vallismortis DV1 F 3
Subsystem of AGORA2 Bacillus vallismortis DV1 F 3, a genome-scale metabolic model of Bacillus vallismortis DV1 F 3, version 2.01. It holds 4 reactions and 5 genes.

1. Aminobutyraldehyde Dehydrogenase, EC 1.2.1.-, 1.2.1.19, 1.2.1.3
   4-Aminobutanal + Water + Nicotinamide adenine dinucleotide -> 4-Aminobutanoate + 2 proton + Nicotinamide adenine dinucleotide - reduced  (cytosol)
   Genes: (g.23549.CDS.1405 or g.23549.CDS.3329 or g.23549.CDS.4110) or g.23549.CDS.323

2. 4-Aminobutyraldehyde:nad[c]+ oxidoreductase, EC 1.2.1.3
   4-Aminobutanal + Water + Nicotinamide adenine dinucleotide phosphate <-> 4-Aminobutanoate + 2 proton + Nicotinamide adenine dinucleotide phosphate - reduced  (cytosol)
   Genes: g.23549.CDS.3329 or g.23549.CDS.1405 or g.23549.CDS.4110

3. Aspartate 1-Decarboxylase, EC 4.1.1.11, 4.1.1.15
   L-aspartate + proton -> beta-alanine + Carbon dioxide  (cytosol)
   Genes: 1051502.3.3171.peg

4. Beta-Aminopropion Aldehyde:NAD+ Oxidoreductase
   beta-Aminopropion aldehyde + Water + Nicotinamide adenine dinucleotide -> beta-alanine + 2 proton + Nicotinamide adenine dinucleotide - reduced  (cytosol)
   Genes: g.23549.CDS.3329 or g.23549.CDS.1405 or g.23549.CDS.4110

Genes: g.23549.CDS.1405, g.23549.CDS.3329, g.23549.CDS.4110, g.23549.CDS.323, 1051502.3.3171.peg